Organism: Neolewinella marina. Proteins placed by automatic annotation (unreviewed entries).

Sub-pathway: L-cysteine from L-serine
Step 2 of 2: cysteine synthase (EC 2.5.1.47). Genes: cysM (CGL56_09760, A0A2G0CFK4)
  O-acetyl-L-serine + hydrogen sulfide = L-cysteine + acetate [RHEA:14829]

Pathway: L-cysteine biosynthesis (amino-acid biosynthesis) in Neolewinella marina.
